Pyrimidine synthesis in Anaerococcus vaginalis ATCC 51170
Subsystem of AGORA2 Anaerococcus vaginalis ATCC 51170, a genome-scale metabolic model of Anaerococcus vaginalis ATCC 51170, version 2.01. It holds 20 reactions and 12 genes.

- L-aspartate + Carbamoyl phosphate → N-Carbamoyl-L-aspartate + H+ + phosphate in the cytosol. aspartate carbamoyltransferase (EC 2.1.3.2), encoded by 655811.4.177_5.peg.
- (S)-dihydroorotate + H2O ⇌ N-Carbamoyl-L-aspartate + H+ in the cytosol. Dihydroorotase (EC 3.5.2.3), encoded by 655811.4.175_6.peg.
- Orotate + 5-Phospho-alpha-D-ribose 1-diphosphate → Orotidine 5-phosphate + Diphosphate in the cytosol. Orotidine-5-phosphate pyrophosphate phosphoribosyltransferase (EC 2.4.2.10), encoded by 655811.4.171_13.peg.
- H+ + Orotidine 5-phosphate → CO2 + UMP in the cytosol. Orotidine-5-Phosphate Decarboxylase (EC 4.1.1.23), encoded by 655811.4.174_14.peg.
- GTP + Thymidine → dTMP + GDP + H+ in the cytosol. thymidine kinase GTPThymidine (EC 2.7.1.21), no gene assigned.
- ATP + Uridine → ADP + H+ + UMP in the cytosol. Uridine Kinase (ATP:Uridine) (EC 2.7.1.213, 2.7.1.48), encoded by g.2788.peg.1709 or g.2788.peg.1133.
- Cytidine + dCTP → CMP + dCDP + H+ in the cytosol. cytidine kinase (dCTP:Cytidine) (EC 2.7.1.48), encoded by g.2788.peg.1709.
- Cytidine + dUTP → CMP + dUDP + H+ in the cytosol. cytidine kinase (dUTP:Cytidine) (EC 2.7.1.48), encoded by g.2788.peg.1709.
- Cytidine + dATP → CMP + dADP + H+ in the cytosol. cytidine kinase (dATP:Cytidine) (EC 2.7.1.48), encoded by g.2788.peg.1709.
- Cytidine + dGTP → CMP + dGDP + H+ in the cytosol. cytidine kinase (dGTP:Cytidine) (EC 2.7.1.48), encoded by g.2788.peg.1709.
- Cytidine + dTTP → CMP + dTDP + H+ in the cytosol. cytidine kinase (dTTP:Cytidine) (EC 2.7.1.48), encoded by g.2788.peg.1709.
- GTP + Uridine → GDP + H+ + UMP in the cytosol. uridine kinase (GTP:Uridine) (EC 2.7.1.48), encoded by g.2788.peg.1709 or g.2788.peg.1133.
- ITP(3-) + Uridine → H+ + IDP(3-) + UMP in the cytosol. uridine kinase (ITP:Uridine) (EC 2.7.1.48), encoded by g.2788.peg.1709 or g.2788.peg.1133.
- Uridine + UTP → H+ + UDP + UMP in the cytosol. uridine kinase (UTP:Uridine) (EC 2.7.1.48), encoded by g.2788.peg.1709.
- dCTP + Uridine → dCDP + H+ + UMP in the cytosol. uridine kinase (dCTP:Uridine) (EC 2.7.1.48), encoded by g.2788.peg.1709.
- dUTP + Uridine → dUDP + H+ + UMP in the cytosol. uridine kinase (dUTP:Uridine) (EC 2.7.1.48), encoded by g.2788.peg.1709.
- dATP + Uridine → dADP + H+ + UMP in the cytosol. uridine kinase (dATP:Uridine) (EC 2.7.1.48), encoded by g.2788.peg.1709.
- dGTP + Uridine → dGDP + H+ + UMP in the cytosol. uridine kinase (dGTP:Uridine) (EC 2.7.1.48), encoded by g.2788.peg.1709.
- dTTP + Uridine → dTDP + H+ + UMP in the cytosol. uridine kinase (dTTP:Uridine) (EC 2.7.1.48), encoded by g.2788.peg.1709.
- alpha-D-Ribose 5-phosphate + uracil ⇌ H2O + Pseudouridine 5-phosphate in the cytosol. yUMP synthetase (EC 4.2.1.70), encoded by (g.2788.peg.681 and g.2788.peg.826) or (g.2788.peg.1276 and g.2788.peg.334 and unknown genes and g.2788.peg.705 and g.2788.peg.1172).